MapMan bin: Cell cycle organisation > mitosis and meiosis > sister chromatid separation > cohesin dissociation
Species: Actinidia chinensis
Database: MapMan bin assignment (PLAZA 5.0)
Identifier: 13.3.4.4
Parent bin: Cell cycle organisation > mitosis and meiosis > sister chromatid separation
Child terms with annotated genes: Cell cycle organisation > mitosis and meiosis > sister chromatid separation > cohesin dissociation > centromeric cohesion protection factor (PANS1) (2); Cell cycle organisation > mitosis and meiosis > sister chromatid separation > cohesin dissociation > centromeric cohesion protection factor (SGO) (6); Cell cycle organisation > mitosis and meiosis > sister chromatid separation > cohesin dissociation > separase (ESP1) (2)

Cell cycle organisation > mitosis and meiosis > sister chromatid separation > cohesin dissociation > centromeric cohesion protection factor (PANS1) (2):
Actinidia11663, Actinidia23986

Cell cycle organisation > mitosis and meiosis > sister chromatid separation > cohesin dissociation > centromeric cohesion protection factor (SGO) (6):
Actinidia03695 Actinidia06732 Actinidia18545 Actinidia20430 Actinidia34797 Actinidia38881

Cell cycle organisation > mitosis and meiosis > sister chromatid separation > cohesin dissociation > separase (ESP1) (2):
Actinidia00221, Actinidia39057
